GDP-L-fucose biosynthesis via de novo pathway in Novosphingobium chloroacetimidivorans

Class: Nucleotide-sugar biosynthesis. Proteins placed by automatic annotation (unreviewed entries).

Sub-pathway: GDP-L-fucose from GDP-alpha-D-mannose
Step 2 of 2: GDP-L-fucose synthase (EC 1.1.1.271). Genes: fcl (HNO88_001419, A0A7W7K8U0)
  GDP-beta-L-fucose + NADP(+) = GDP-4-dehydro-alpha-D-rhamnose + NADPH + H(+) [RHEA:18885]
